Pathway: Starch and sucrose metabolism - Simiduia litorea
KEGG pathway slio00500
Organism: Simiduia litorea (Prokaryotes > Bacteria > other Gammaproteobacteria > Simiduia)
Projected from a reference pathway through KEGG orthologs, so not all of it need apply to this organism.
Only part of this genome's gene assignments is listed here.
Class: Metabolism > Carbohydrate metabolism

[Reactions]
D-Glucose 1-phosphate => UDP-glucose. UTP + D-Glucose 1-phosphate <=> Diphosphate + UDP-glucose (R00289, EC 2.7.7.9). Catalysed by UTP--glucose-1-phosphate uridylyltransferase: galU (R50072_19330).
D-Glucose 1-phosphate <=> D-Glucose 6-phosphate (R08639, EC 5.4.2.2). Catalysed by phosphoglucomutase: pgm (R50072_21480); phosphomannomutase / phosphoglucomutase: R50072_38970.
D-Glucose => D-Glucose 6-phosphate. ATP + D-Glucose <=> ADP + D-Glucose 6-phosphate (R00299, EC 2.7.1.2). Catalysed by glucokinase: R50072_13300.
alpha,alpha-Trehalose => D-Glucose. alpha,alpha-Trehalose + H2O <=> 2 D-Glucose (R00010, EC 3.2.1.28). Catalysed by alpha,alpha-trehalase: treA (R50072_33570).
D-Glucose 6-phosphate <=> D-Fructose 6-phosphate (R00771, EC 5.3.1.9). Catalysed by glucose-6-phosphate isomerase: pgi_1 (R50072_01010), pgi_2 (R50072_13220), pgi_3 (R50072_21640).
Cellobiose => D-Glucose. Cellobiose + H2O <=> 2 D-Glucose (R00306, EC 3.2.1.21). Catalysed by beta-glucosidase: R50072_21820.
Cellodextrin => Cellobiose + D-Glucose. Cellodextrin + (n-2) H2O <=> (n-2) D-Glucose + Cellobiose (R02887, EC 3.2.1.21). Catalysed by beta-glucosidase: R50072_21820.
Starch <=> Dextrin + Maltose (R02112, EC 3.2.1.1). Catalysed by alpha-amylase: R50072_27270.
Maltose => D-Glucose. Maltose + H2O <=> 2 D-Glucose (R00028, EC 3.2.1.20). Catalysed by alpha-glucosidase: R50072_02370, R50072_30730.
Maltodextrin => Maltose. Maltodextrin + H2O <=> Maltose (R11262, EC 3.2.1.1). Catalysed by alpha-amylase: R50072_27270.
Sucrose => D-Glucose + D-Fructose. Sucrose + H2O <=> D-Fructose + D-Glucose (R00801, EC 3.2.1.20). Catalysed by alpha-glucosidase: R50072_02370, R50072_30730.
beta-D-Glucoside => D-Glucose. beta-D-Glucoside + H2O <=> D-Glucose + ROH (R03527, EC 3.2.1.21). Catalysed by beta-glucosidase: R50072_21820.
